Histidine metabolism in Roseivivax atlanticus 22II s10s
Subsystem of EMBL GEMs Roseivivax atlanticus 22II s10s, a genome-scale metabolic model of Roseivivax atlanticus 22II s10s. It holds 11 reactions and 13 genes.
The model file names no subsystems; reactions are grouped by the subsystem or pathway that their identifiers have in BiGG, VMH, KEGG or MetaCyc, so a group may be only a fragment of its pathway.

1. N-Formyl-L-glutamate amidohydrolase (NFORGLUAH), EC 3.5.1.68
   H2O + N-Formyl-L-glutamate => Formate + L-Glutamate + 2 H+  (cytosol)
   Genes: WP_043844955.1

2. Histidinol-phosphate transaminase (HSTPT), EC 2.6.1.9
   L-Glutamate + 3-(Imidazol-4-yl)-2-oxopropyl phosphate => 2-Oxoglutarate + L-Histidinol phosphate  (cytosol)
   Genes: WP_043843440.1 or WP_043845222.1

3. Histidinol-phosphatase (HISTP), EC 3.1.3.15
   H2O + L-Histidinol phosphate => L-Histidinol + Phosphate  (cytosol)

4. Histidinol dehydrogenase (HISTD), EC 1.1.1.23
   H2O + L-Histidinol + 2 NAD+ => 3 H+ + L-Histidine + 2 NADH  (cytosol)
   Genes: WP_043846741.1

5. Phosphoribosylpyrophosphate synthetase (PRPPS), EC 2.7.6.1
   ATP + Alpha-D-Ribose 5-phosphate <=> AMP + H+ + 5-Phospho-alpha-D-ribose 1-diphosphate  (cytosol)
   Genes: WP_043842033.1 or WP_043847455.1

6. ATP phosphoribosyltransferase (ATPPRT), EC 2.4.2.17
   ATP + 5-Phospho-alpha-D-ribose 1-diphosphate => Diphosphate + 1-(5-Phosphoribosyl)-ATP  (cytosol)
   Genes: WP_043842085.1

7. Phosphoribosyl-ATP pyrophosphatase (PRATPP), EC 3.6.1.31
   H2O + 1-(5-Phosphoribosyl)-ATP => H+ + Diphosphate + 1-(5-Phosphoribosyl)-AMP  (cytosol)
   Genes: WP_043842120.1 or WP_043842432.1

8. Phosphoribosyl-AMP cyclohydrolase (PRAMPC), EC 3.5.4.19
   H2O + 1-(5-Phosphoribosyl)-AMP => 1-(5-Phosphoribosyl)-5-[(5-phosphoribosylamino)methylideneamino]imidazole-4-carboxamide  (cytosol)
   Genes: WP_043842120.1 or WP_043842432.1

9. 1-(5-phosphoribosyl)-5-[(5-phosphoribosylamino)methylideneamino)imidazole-4-carboxamide isomerase (PRMICI), EC 5.3.1.16
   1-(5-Phosphoribosyl)-5-[(5-phosphoribosylamino)methylideneamino]imidazole-4-carboxamide <=> 5-[(5-phospho-1-deoxyribulos-1-ylamino)methylideneamino]-1-(5-phosphoribosyl)imidazole-4-carboxamide  (cytosol)
   Genes: WP_043842125.1

10. Imidazole-glycerol-3-phosphate synthase (IG3PS), EC 4.1.3.-
   L-Glutamine + 5-[(5-phospho-1-deoxyribulos-1-ylamino)methylideneamino]-1-(5-phosphoribosyl)imidazole-4-carboxamide => 5-Amino-1-(5-Phospho-D-ribosyl)imidazole-4-carboxamide + D-erythro-1-(Imidazol-4-yl)glycerol 3-phosphate + L-Glutamate + H+  (cytosol)
   Genes: WP_043842121.1 or (WP_043842121.1 and WP_043842129.1)

11. Imidazoleglycerol-phosphate dehydratase (IGPDH), EC 4.2.1.19
   D-erythro-1-(Imidazol-4-yl)glycerol 3-phosphate => H2O + 3-(Imidazol-4-yl)-2-oxopropyl phosphate  (cytosol)
   Genes: WP_043842130.1